Organism: Janthinobacterium psychrotolerans. Proteins placed by automatic annotation (unreviewed entries).

Member: 3-hydroxyacyl-CoA dehydrogenase (EC 1.1.1.35). Genes: ASR47_1002114 (A0A1A7BY68), ASR47_100798 (A0A1A7BZ43)
  a (3S)-3-hydroxyacyl-CoA + NAD(+) = a 3-oxoacyl-CoA + NADH + H(+) [RHEA:22432]

Pathway: fatty acid beta-oxidation (lipid metabolism) in Janthinobacterium psychrotolerans.
